A KEGG organism pathway
Organism: Phycodurus eques (leafy seadragon) (Eukaryotes > Animals > Fishes > other Teleostei)
Projected from a reference pathway through KEGG orthologs, so not all of it need apply to this organism.

[Reaction sequence 1]
1) alpha-D-Glucose => alpha-D-Glucose 6-phosphate. ATP + alpha-D-Glucose <=> ADP + alpha-D-Glucose 6-phosphate (R01786, EC 2.7.1.1, 2.7.1.2). Catalysed by hexokinase: hk1 (133396652), hk2 (133400372), 133404076, 133415586; glucokinase: gck (133400604). Alternatively: alpha-D-Glucose + ADP <=> alpha-D-Glucose 6-phosphate + AMP (R09085, EC 2.7.1.147). Catalysed by ADP-dependent glucokinase: adpgk2 (133396804), adpgk (133403197).
2) alpha-D-Glucose 6-phosphate <=> D-Fructose 6-phosphate (R13199, EC 5.3.1.9). Catalysed by glucose-6-phosphate isomerase: gpib (133397900), gpia (133402529).
3) D-Fructose 6-phosphate => D-Fructose 1,6-bisphosphate. ATP + D-Fructose 6-phosphate <=> ADP + D-Fructose 1,6-bisphosphate (R00756, EC 2.7.1.11). Catalysed by 6-phosphofructokinase 1: pfkpa (133396234), pfkmb (133408330), pfkla (133410358), pfkpb (133411213), pfkma (133411221).
4) D-Fructose 1,6-bisphosphate <=> Glycerone phosphate + D-Glyceraldehyde 3-phosphate (R01068, EC 4.1.2.13). Catalysed by fructose-bisphosphate aldolase, class I: aldoca (133404879), aldob (133407317), 133414350, aldocb (133415785), aldoab (133418002).
5) Glycerone phosphate <=> D-Glyceraldehyde 3-phosphate. D-Glyceraldehyde 3-phosphate <=> Glycerone phosphate (R01015, EC 5.3.1.1). Catalysed by triosephosphate isomerase (TIM): tpi1b (133401412).
6) D-Glyceraldehyde 3-phosphate <=> 3-Phospho-D-glyceroyl phosphate. D-Glyceraldehyde 3-phosphate + Orthophosphate + NAD+ <=> 3-Phospho-D-glyceroyl phosphate + NADH + H+ (R01061, EC 1.2.1.12). Catalysed by glyceraldehyde 3-phosphate dehydrogenase (phosphorylating): gapdh (133401435); glyceraldehyde-3-phosphate dehydrogenase (phosphorylating), spermatogenic: gapdhs (133401210).
7) 3-Phospho-D-glyceroyl phosphate <=> 3-Phospho-D-glycerate. ATP + 3-Phospho-D-glycerate <=> ADP + 3-Phospho-D-glyceroyl phosphate (R01512, EC 2.7.2.3). Catalysed by phosphoglycerate kinase: pgk1 (133415714).
8) 3-Phospho-D-glycerate <=> 2-Phospho-D-glycerate. 2-Phospho-D-glycerate <=> 3-Phospho-D-glycerate (R01518, EC 5.4.2.11). Catalysed by 2,3-bisphosphoglycerate-dependent phosphoglycerate mutase: pgam1b (133403867), 133409591, pgam2 (133414161); bisphosphoglycerate/phosphoglycerate mutase: bpgm (133402671).
9) 2-Phospho-D-glycerate <=> Phosphoenolpyruvate. 2-Phospho-D-glycerate <=> Phosphoenolpyruvate + H2O (R00658, EC 4.2.1.11). Catalysed by enolase 1/2/3: 133395786, eno3 (133397832), eno1a (133400325), 133401420, eno1b (133408971); enolase 4: eno4 (133409506).
10) Phosphoenolpyruvate => Pyruvate. ATP + Pyruvate <=> ADP + Phosphoenolpyruvate (R00200, EC 2.7.1.40). Catalysed by pyruvate kinase: pkma (133397599), pklr (133401342), 133402450.

[Reaction sequence 2]
1) Oxaloacetate => Phosphoenolpyruvate. GTP + Oxaloacetate <=> GDP + Phosphoenolpyruvate + CO2 (R00431, EC 4.1.1.32). Catalysed by phosphoenolpyruvate carboxykinase (GTP): pck2 (133396661), pck1 (133408708). Alternatively: ITP + Oxaloacetate <=> IDP + Phosphoenolpyruvate + CO2 (R00726, EC 4.1.1.32). Catalysed by phosphoenolpyruvate carboxykinase (GTP): pck2, pck1.
2) Phosphoenolpyruvate <=> 2-Phospho-D-glycerate. Reaction R00658 (133395786, eno3, eno1a, 133401420, eno1b, eno4), as in step 9 of reaction sequence 1.
3) 2-Phospho-D-glycerate <=> 3-Phospho-D-glycerate. Reaction R01518 (pgam1b, 133409591, pgam2, bpgm), as in step 8 of reaction sequence 1.
4) 3-Phospho-D-glycerate <=> 3-Phospho-D-glyceroyl phosphate. Reaction R01512 (pgk1), as in step 7 of reaction sequence 1.
5) 3-Phospho-D-glyceroyl phosphate <=> D-Glyceraldehyde 3-phosphate. Reaction R01061 (gapdh, gapdhs), as in step 6 of reaction sequence 1.
6) D-Glyceraldehyde 3-phosphate <=> Glycerone phosphate. Reaction R01015 (tpi1b), as in step 5 of reaction sequence 1.
7) Glycerone phosphate + D-Glyceraldehyde 3-phosphate <=> D-Fructose 1,6-bisphosphate. Reaction R01068 (aldoca, aldob, 133414350, aldocb, aldoab), as in step 4 of reaction sequence 1.
8) D-Fructose 1,6-bisphosphate => D-Fructose 6-phosphate. D-Fructose 1,6-bisphosphate + H2O <=> D-Fructose 6-phosphate + Orthophosphate (R00762, EC 3.1.3.11). Catalysed by fructose-1,6-bisphosphatase I: fbp2 (133400087), 133400088, 133413740.

[Reaction sequence 3]
1) Pyruvate + Thiamin diphosphate => 2-(alpha-Hydroxyethyl)thiamine diphosphate. Pyruvate + Thiamin diphosphate <=> 2-(alpha-Hydroxyethyl)thiamine diphosphate + CO2 (R00014, EC 1.2.4.1). Catalysed by pyruvate dehydrogenase E1 component subunit alpha: pdha1b (133396673), pdha1a (133416323); pyruvate dehydrogenase E1 component subunit beta: pdhb (133409130).
2) 2-(alpha-Hydroxyethyl)thiamine diphosphate + Enzyme N6-(lipoyl)lysine <=> [Dihydrolipoyllysine-residue acetyltransferase] S-acetyldihydrolipoyllysine + Thiamin diphosphate (R03270, EC 1.2.4.1). Catalysed by pyruvate dehydrogenase E1 component subunit alpha: pdha1b, pdha1a; pyruvate dehydrogenase E1 component subunit beta: pdhb.
3) [Dihydrolipoyllysine-residue acetyltransferase] S-acetyldihydrolipoyllysine <=> Acetyl-CoA + Enzyme N6-(dihydrolipoyl)lysine. Acetyl-CoA + Enzyme N6-(dihydrolipoyl)lysine <=> CoA + [Dihydrolipoyllysine-residue acetyltransferase] S-acetyldihydrolipoyllysine (R02569, EC 2.3.1.12). Catalysed by pyruvate dehydrogenase E2 component (dihydrolipoyllysine-residue acetyltransferase): dlat (133415733).
  Alternative to steps 1-3: Pyruvate => Acetyl-CoA. Pyruvate + CoA + NAD+ <=> Acetyl-CoA + CO2 + NADH + H+ (R00209, EC 1.2.1.104). Catalysed by pyruvate dehydrogenase E1 component subunit alpha: pdha1b, pdha1a; pyruvate dehydrogenase E1 component subunit beta: pdhb; dihydrolipoyl dehydrogenase: dldh (133403031); pyruvate dehydrogenase E2 component (dihydrolipoyllysine-residue acetyltransferase): dlat.
4) Enzyme N6-(dihydrolipoyl)lysine <=> Enzyme N6-(lipoyl)lysine. Enzyme N6-(dihydrolipoyl)lysine + NAD+ <=> Enzyme N6-(lipoyl)lysine + NADH + H+ (R07618, EC 1.8.1.4). Catalysed by dihydrolipoyl dehydrogenase: dldh.

[Further reactions]
  alpha-D-Glucose <=> beta-D-Glucose (R01602, EC 5.1.3.3). Catalysed by aldose 1-epimerase: galm (133409768).
  beta-D-Glucose => beta-D-Glucose 6-phosphate. ATP + beta-D-Glucose <=> ADP + beta-D-Glucose 6-phosphate (R01600, EC 2.7.1.1, 2.7.1.2). Catalysed by hexokinase: hk1, hk2, 133404076, 133415586; glucokinase: gck.
  beta-D-Glucose <=> beta-D-Glucose 6-phosphate. beta-D-Glucose + ADP <=> beta-D-Glucose 6-phosphate + AMP (R09086, EC 2.7.1.147). Catalysed by ADP-dependent glucokinase: adpgk2, adpgk.
  alpha-D-Glucose 6-phosphate => alpha-D-Glucose. alpha-D-Glucose 6-phosphate + H2O <=> alpha-D-Glucose + Orthophosphate (R01788, EC 3.1.3.9). Catalysed by glucose-6-phosphatase: 133410593, 133417898, g6pc3 (133418165), g6pc1a.1 (133418169).
  alpha-D-Glucose 6-phosphate <=> beta-D-Glucose 6-phosphate (R02739, EC 5.3.1.9). Catalysed by glucose-6-phosphate isomerase: gpib, gpia.
  alpha-D-Glucose 6-phosphate <=> beta-D-Fructose 6-phosphate (R02740, EC 5.3.1.9). Catalysed by glucose-6-phosphate isomerase: gpib, gpia.
  3-Phospho-D-glyceroyl phosphate <=> 2,3-Bisphospho-D-glycerate (R01662, EC 5.4.2.4). Catalysed by bisphosphoglycerate/phosphoglycerate mutase: bpgm.
  2,3-Bisphospho-D-glycerate <=> 3-Phospho-D-glycerate. 2,3-Bisphospho-D-glycerate + Protein histidine <=> 3-Phospho-D-glycerate + Protein N(tau)-phospho-L-histidine (R01516, EC 5.4.2.11). Catalysed by bisphosphoglycerate/phosphoglycerate mutase: bpgm.
  2,3-Bisphospho-D-glycerate => 2-Phospho-D-glycerate. 2,3-Bisphospho-D-glycerate + H2O <=> 2-Phospho-D-glycerate + Orthophosphate (R09532, EC 3.1.3.80). Catalysed by multiple inositol-polyphosphate phosphatase / 2,3-bisphosphoglycerate 3-phosphatase: 133409551, minpp1b (133418119).
  Acetate => Acetyl-CoA. ATP + Acetate + CoA <=> AMP + Diphosphate + Acetyl-CoA (R00235, EC 6.2.1.1). Catalysed by acetyl-CoA synthetase: acss2 (133412592), acss1 (133417438).
  Acetaldehyde <=> Acetate. Acetaldehyde + NAD+ + H2O <=> Acetate + NADH + H+ (R00710, EC 1.2.1.3). Catalysed by aldehyde dehydrogenase (NAD+): 133401125, 133405284, aldh16a1 (133415325), aldh3a2b (133415861); aldehyde dehydrogenase family 9 member A1: aldh9a1a.1 (133406426), aldh9a1b (133412149); aldehyde dehydrogenase family 7 member A1: aldh7a1 (133406828).
  Acetaldehyde <=> Acetate. Acetaldehyde + NADP+ + H2O <=> Acetate + NADPH + H+ (R00711, EC 1.2.1.5). Catalysed by aldehyde dehydrogenase (NAD(P)+): aldh3b4 (133400534).
  (S)-Lactate <=> Pyruvate. (S)-Lactate + NAD+ <=> Pyruvate + NADH + H+ (R00703, EC 1.1.1.27). Catalysed by L-lactate dehydrogenase: ldhba (133397127), ldha (133403098).
  Ethanol <=> Acetaldehyde. Ethanol + NADP+ <=> Acetaldehyde + NADPH + H+ (R00746, EC 1.1.1.2). Catalysed by alcohol dehydrogenase (NADP+): akr1a1a (133399814).
  Ethanol <=> Acetaldehyde. Ethanol + NAD+ <=> Acetaldehyde + NADH + H+ (R00754, EC 1.1.1.1). Catalysed by S-(hydroxymethyl)glutathione dehydrogenase / alcohol dehydrogenase: 133407505, 133412586.
  D-Glucose 1-phosphate <=> alpha-D-Glucose 6-phosphate (R00959, EC 5.4.2.2). Catalysed by phosphoglucomutase: pgm1 (133406671), 133411615; phosphoglucomutase / phosphopentomutase: pgm2 (133403962).

Name of this pathway: Glycolysis / Gluconeogenesis - Phycodurus eques (leafy seadragon)
KEGG pathway pee00010
Class: Metabolism > Carbohydrate metabolism

[Modules complete in this genome]
  Glycolysis, core module involving three-carbon compounds (M00002)
  Gluconeogenesis, oxaloacetate => fructose-6P (M00003)
  Glycolysis (Embden-Meyerhof pathway), glucose => pyruvate (M00001)
  Pyruvate oxidation, pyruvate => acetyl-CoA (M00307)
